# Protein biosynthesis > organelle machinery > mitochondrial ribosome > large ribosomal subunit proteome > component mtRPL23

Organism: Lotus japonicus
Source: MapMan bin assignment (PLAZA 5.0)

Genes assigned to this bin (2):
- Lj4g0016107
- Lj6g0027398

Identifier: 17.7.1.1.22
Parent bin: Protein biosynthesis > organelle machinery > mitochondrial ribosome > large ribosomal subunit proteome
